Organism: Candidatus Desulforudis audaxviator MP104C, genome GCF_000018425.1 (Clostridia); 6 of 16 orthologous groups of one pathway present.

- LeuB, Isocitrate dehydrogenase (COG0473; EC 1.1.1.42): DAUD_RS05220 (WP_012302136.1, 336 aa), DAUD_RS06465 (WP_041570861.1, 352 aa)
- SdhA, Succinate dehydrogenase, flavoprotein subunit (COG1053; EC 1.3.5.1): DAUD_RS03975 (WP_012301894.1, 579 aa), DAUD_RS09535 (WP_012302954.1, 629 aa), DAUD_RS09555 (WP_012302958.1, 591 aa), DAUD_RS09760 (WP_012302997.1, 595 aa)
- SdhB/FrdB, Succinate dehydrogenase, Fe-S protein subunit (COG0479; EC 1.3.5.1): DAUD_RS09765 (WP_012302998.1, 247 aa)
- TtdA, Fumarate hydratase class I, N-terminal domain (COG1951; EC 4.2.1.2): DAUD_RS06345 (WP_166485135.1, 280 aa), DAUD_RS09745 (WP_012302994.1, 280 aa)
- FumA, Fumarate hydratase class I, C-terminal domain (COG1838; EC 4.2.1.2): DAUD_RS06340 (WP_012302349.1, 186 aa), DAUD_RS09750 (WP_012302995.1, 187 aa)
- Mdh, Malate dehydrogenase (COG0039; EC 1.1.1.37): DAUD_RS05655 (WP_012302218.1, 309 aa), DAUD_RS07725 (WP_012302607.1, 310 aa)
Not found in this genome: GltA (COG0372), AcnA (COG1048), AcnB (COG1049), Icd (COG0538), IcdM (COG2838), SucA (COG0567), SucD (COG0074), SucC (COG0045), FumC (COG0114), AllD (COG2055)

Pathway or system: TCA cycle.
